Glycerolipid metabolism - Rathayibacter festucae
KEGG pathway rfs00561
Organism: Rathayibacter festucae (Prokaryotes > Bacteria > Actinomycetota > Rathayibacter)
Projected from a reference pathway through KEGG orthologs, so not all of it need apply to this organism.
Class: Metabolism > Lipid metabolism

Acylglycerol degradation (module M00098, partly present)
1. Triacylglycerol => 1,2-Diacyl-sn-glycerol. Triacylglycerol + H2O <=> 1,2-Diacyl-sn-glycerol + Fatty acid (R02250, EC 3.1.1.3). Catalysed by triacylglycerol lipase: C1I64_00680, C1I64_15545.
2. 1,2-Diacyl-sn-glycerol => 1-Acylglycerol. 1,2-Diacyl-sn-glycerol + H2O <=> 1-Acylglycerol + Fatty acid (R02687, EC 3.1.1.3). Catalysed by triacylglycerol lipase: C1I64_00680, C1I64_15545.
3. 1-Acylglycerol => Glycerol. Reaction R01351. No gene is listed for this step.

Further reactions
  1-Acyl-sn-glycerol 3-phosphate => Phosphatidate. Phosphatidate + CoA <=> 1-Acyl-sn-glycerol 3-phosphate + Acyl-CoA (R02241, EC 2.3.1.51). Catalysed by 1-acyl-sn-glycerol-3-phosphate acyltransferase: C1I64_08955, C1I64_03455.
  1,2-Diacyl-sn-glycerol => Triacylglycerol. Triacylglycerol + CoA <=> 1,2-Diacyl-sn-glycerol + Acyl-CoA (R02251, EC 2.3.1.20). Catalysed by wax synthase / diacylglycerol O-acyltransferase: C1I64_18650.
  sn-Glycerol 3-phosphate => Glycerol. sn-Glycerol 3-phosphate + H2O <=> Glycerol + Orthophosphate (R00841, EC 3.1.3.21). Catalysed by glycerol-1-phosphatase: C1I64_15225.
  Glycerol => sn-Glycerol 3-phosphate. ATP + Glycerol <=> ADP + sn-Glycerol 3-phosphate (R00847, EC 2.7.1.30). Catalysed by glycerol kinase: glpK (C1I64_02045).
  1,2-Diacyl-sn-glycerol => Phosphatidate. ATP + 1,2-Diacyl-sn-glycerol <=> ADP + Phosphatidate (R02240, EC 2.7.1.107). Catalysed by diacylglycerol kinase (ATP): C1I64_13660, C1I64_19300.
  Digalactosyl-diacylglycerol => 1,2-Diacyl-3-beta-D-galactosyl-sn-glycerol. Digalactosyl-diacylglycerol + H2O <=> 1,2-Diacyl-3-beta-D-galactosyl-sn-glycerol + D-Galactose (R04470, EC 3.2.1.22). Catalysed by alpha-galactosidase: C1I64_14005, C1I64_13845, C1I64_13995, C1I64_14925, C1I64_18165, C1I64_16785.
  Glycerone => Glycerone phosphate. Phosphoenolpyruvate + Glycerone <=> Pyruvate + Glycerone phosphate (R01012, EC 2.7.1.121). Catalysed by phosphoenolpyruvate---glycerone phosphotransferase subunit DhaK: C1I64_08755; phosphoenolpyruvate---glycerone phosphotransferase subunit DhaL: dhaL (C1I64_08750); phosphoenolpyruvate---glycerone phosphotransferase subunit DhaM: C1I64_08745.
  D-Glycerate => 2-Phospho-D-glycerate. D-Glycerate + ATP <=> 2-Phospho-D-glycerate + ADP (R08572, EC 2.7.1.165). Catalysed by glycerate 2-kinase: C1I64_11850.
  Glycerol <=> D-Glyceraldehyde. Glycerol + NADP+ <=> D-Glyceraldehyde + NADPH + H+ (R01041, EC 1.1.1.2). Catalysed by alcohol dehydrogenase (NADP+): C1I64_14640; alcohol dehydrogenase (NADP+): C1I64_01315, C1I64_18515.
